L-serine biosynthesis in Nocardioides anomalus

Class: Amino-acid biosynthesis. Proteins placed by automatic annotation (unreviewed entries).

Sub-pathway: L-serine from 3-phospho-D-glycerate
Step 1 of 3: phosphoglycerate dehydrogenase (EC 1.1.1.95); 2-oxoglutarate reductase (EC 1.1.1.399). Genes: G5V58_06005 (A0A6G6WAX0), G5V58_05370 (A0A6G6WKV6)
  (2R)-3-phosphoglycerate + NAD(+) = 3-phosphooxypyruvate + NADH + H(+) [RHEA:12641]
  (R)-2-hydroxyglutarate + NAD(+) = 2-oxoglutarate + NADH + H(+) [RHEA:49612]
Step 2 of 3: phosphoserine transaminase (EC 2.6.1.52). Genes: G5V58_00360 (A0A6G6W7W6)
  O-phospho-L-serine + 2-oxoglutarate = 3-phosphooxypyruvate + L-glutamate [RHEA:14329]
  4-(phosphooxy)-L-threonine + 2-oxoglutarate = (R)-3-hydroxy-2-oxo-4-phosphooxybutanoate + L-glutamate [RHEA:16573]
Step 3 of 3: phosphoserine phosphatase (EC 3.1.3.3). Genes: serB (G5V58_10520, A0A6G6WD55)
  O-phospho-D-serine + H2O = D-serine + phosphate [RHEA:24873]
  O-phospho-L-serine + H2O = L-serine + phosphate [RHEA:21208]
